Retinol metabolism in Candida orthopsilosis (strain 90-125)
Subsystem of Path2Models BMID000000142508, a genome-scale metabolic model of Candida orthopsilosis (strain 90-125). It holds 2 reactions and 5 genes.
The model assigns no subsystems; reactions are grouped by the KEGG pathway of their KEGG reaction, so a group may be only a fragment of its pathway. Arrows are two-way because the pipeline did not curate directions.

reaction | equation | compartment | EC | gene rule | PMID
retinol:NAD+ oxidoreductase | H(+) + NADH(2-) + retinal ⇌ all-trans-retinol + NAD(+) | intracellular | 1.1.1.1, 1.1.1.105 | ADH5 or ADH2 or CORT_0B05040 or FDH3 or ADH1 | -
retinol: NADP+ oxidoreductase | H(+) + retinal + NADPH ⇌ all-trans-retinol + NADP(+) | intracellular | 1.1.1.-, 1.1.1.105, 1.1.1.300 | ADH5 or ADH2 or CORT_0B05040 or FDH3 or ADH1 | -